XMP biosynthesis via salvage pathway in Acinetobacter boissieri

Class: Purine metabolism. Proteins placed by automatic annotation (unreviewed entries).

Sub-pathway: XMP from xanthine
Step 1 of 1: xanthine phosphoribosyltransferase (EC 2.4.2.22). Genes: xpt (SAMN05421733_10713, A0A1G6HV93)
  XMP + diphosphate = xanthine + 5-phospho-alpha-D-ribose 1-diphosphate [RHEA:10800]
